Oxidative phosphorylation in Streptomyces mangrovi

Class: Energy metabolism. Proteins placed by automatic annotation (unreviewed entries).

Member: cytochrome-c oxidase (EC 7.1.1.9). Genes: SAMN05192584_103293 (A0A1I3WHB3), SAMN05192584_106164 (A0A1I3ZTI6), SAMN05192584_13234 (A0A1I4LPA9)
  4 Fe(II)-[cytochrome c] + O2 + 8 H(+)(in) = 4 Fe(III)-[cytochrome c] + 2 H2O + 4 H(+)(out) [RHEA:11436]
